One subsystem of EMBL GEMs Treponema berlinense ATCC BAA 909, a genome-scale metabolic model of Treponema berlinense ATCC BAA 909: 6 reactions and 7 genes.
The model file names no subsystems; reactions are grouped by the subsystem or pathway that their identifiers have in BiGG, VMH, KEGG or MetaCyc, so a group may be only a fragment of its pathway.

reaction | equation | compartment | EC | gene rule | PMID
D-serine dehydrogenase | NADP+ + D-Serine ⇌ 2-Aminomalonate semialdehyde + H+ + NADPH | cytosol | - | - | -
L-serine dehydrogenase | NADP+ + L-Serine ⇌ 2-Aminomalonate semialdehyde + H+ + NADPH | cytosol | 1.1.1.276 | B5D47_RS09715 [WP_078931651_1] | -
Phosphoglycerate dehydrogenase | 3-Phospho-D-glycerate + NAD+ → 3-Phosphohydroxypyruvate + H+ + NADH | cytosol | 1.1.1.95 | B5D47_RS04000 [WP_078930540_1] or B5D47_RS05255 [WP_078930793_1] | -
Phosphoserine transaminase | 3-Phosphohydroxypyruvate + L-Glutamate → 2-Oxoglutarate + O-Phospho-L-serine | cytosol | 2.6.1.52 | serC [WP_078930541_1] | -
Phosphoserine phosphatase (L-serine) | H2O + O-Phospho-L-serine → Phosphate + L-Serine | cytosol | 3.1.3.3 | B5D47_RS04020 [WP_078930544_1] or thrH [WP_078931120_1] | -
Glycine hydroxymethyltransferase, reversible | L-Serine + 5,6,7,8-Tetrahydrofolate ⇌ Glycine + H2O + 5,10-Methylenetetrahydrofolate | cytosol | 2.1.2.1 | B5D47_RS04185 [WP_078930576_1] | -

Genes: B5D47_RS04185, B5D47_RS09715, B5D47_RS04000, B5D47_RS05255, serC, B5D47_RS04020, thrH

Subsystem: Glycine and Serine Metabolism